MapMan bin: RNA processing > RNA modification > mRNA methylation > N6-methylated AMP degradation
Species: Lolium perenne
Database: MapMan bin assignment (PLAZA 5.0)
Identifier: 16.5.8.4
Parent bin: RNA processing > RNA modification > mRNA methylation
Child terms with annotated genes: RNA processing > RNA modification > mRNA methylation > N6-methylated AMP degradation > N6-methylated-AMP deaminase (MAPDA/ADAL) (1)

RNA processing > RNA modification > mRNA methylation > N6-methylated AMP degradation > N6-methylated-AMP deaminase (MAPDA/ADAL) (1):
V3.Lp_chr2_0G2380
